Organism: Zea mays CML322
Source: MaizeGDB_E2P2_CML322 E2P2 pathway table (computationally predicted pathway/genome database)

Steps:
1. arsenous acid + an oxidized electron carrier + H2O <=> arsenate + a reduced two electron carrier + 2 H+ (EC 1.20.99.1)
   enzyme: arsenate reductase (donor), encoded by Zm00025ab000960, Zm00025ab027140, Zm00025ab027160, Zm00025ab027170, Zm00025ab409010

Genes (5): Zm00025ab000960, Zm00025ab027140, Zm00025ab027160, Zm00025ab027170, Zm00025ab409010

This is the pathway arsenate reduction (respiratory)

Identifier: PWY-4601
Pathway class: Anaerobic Respiration
Expected taxonomic range: Bacteria
